Lipid metabolism > fatty acid biosynthesis > acetyl-CoA generation > plastidial pyruvate dehydrogenase complex > dihydrolipoamide acetyltransferase component E2
Brachypodium distachyon, MapMan bin assignment (PLAZA 5.0)

Identifier: 5.1.2.2.2
Parent bin: Lipid metabolism > fatty acid biosynthesis > acetyl-CoA generation > plastidial pyruvate dehydrogenase complex

Genes assigned to this bin (3):
- LOC100825328 (dihydrolipoyllysine-residue acetyltransferase component 4 of pyruvate dehydrogenase complex, chloroplastic)
- LOC100830979 (dihydrolipoyllysine-residue acetyltransferase component 4 of pyruvate dehydrogenase complex, chloroplastic)
- LOC100846462 (dihydrolipoyllysine-residue acetyltransferase component 5 of pyruvate dehydrogenase complex, chloroplastic)
